TRIUR3_30534 targets (part 1 of 4)
Triticum urartu, PlantRegMap

Method: promoter scan with the factor's binding motif, no further support

Genes with the motif in their promoter (6958):
EPlTURG00000000022, EPlTURG00000000042, EPlTURG00000000099, EPlTURG00000000105, EPlTURG00000000107, EPlTURG00000000192, EPlTURG00000000229, EPlTURG00000000234, EPlTURG00000000260, EPlTURG00000000290, EPlTURG00000000302, EPlTURG00000000308, EPlTURG00000000329, EPlTURG00000000333, EPlTURG00000000340, EPlTURG00000000363, EPlTURG00000000384, EPlTURG00000000461, EPlTURG00000000479, EPlTURG00000000518, EPlTURG00000000541, EPlTURG00000000561, EPlTURG00000000563, EPlTURG00000000607, EPlTURG00000000611,
EPlTURG00000000634, EPlTURG00000000640, EPlTURG00000000671, EPlTURG00000000690, EPlTURG00000000696, EPlTURG00000000708, EPlTURG00000000750, EPlTURG00000000832, EPlTURG00000000855, EPlTURG00000000923, EPlTURG00000000994, EPlTURG00000001016, EPlTURG00000001067, EPlTURG00000001091, EPlTURG00000001147, EPlTURG00000001157, EPlTURG00000001184, EPlTURG00000001196, EPlTURG00000001203, EPlTURG00000001217, EPlTURG00000001238, EPlTURG00000001256, EPlTURG00000001295, EPlTURG00000001296, EPlTURG00000001308,
EPlTURG00000001325, EPlTURG00000001362, EPlTURG00000001406, EPlTURG00000001473, EPlTURG00000001476, EPlTURG00000001482, EPlTURG00000001498, EPlTURG00000001539, EPlTURG00000001595, EPlTURG00000001630, EPlTURG00000001665, EPlTURG00000001706, EPlTURG00000001718, EPlTURG00000001721, EPlTURG00000001725, EPlTURG00000001815, EPlTURG00000001848, EPlTURG00000001892, EPlTURG00000001904, EPlTURG00000001958, EPlTURG00000001962, EPlTURG00000001970, EPlTURG00000002006, EPlTURG00000002022, EPlTURG00000002123,
EPlTURG00000002150, EPlTURG00000002163, EPlTURG00000002167, EPlTURG00000002180, EPlTURG00000002219, EPlTURG00000002245, EPlTURG00000002287, EPlTURG00000002295, EPlTURG00000002329, EPlTURG00000002339, EPlTURG00000002360, EPlTURG00000002363, EPlTURG00000002403, EPlTURG00000002419, EPlTURG00000002421, EPlTURG00000002434, EPlTURG00000002447, EPlTURG00000002510, EPlTURG00000002534, EPlTURG00000002545, EPlTURG00000002546, EPlTURG00000002555, EPlTURG00000002646, EPlTURG00000010003, EPlTURG00000010035,
EPlTURG00000010048, EPlTURG00000010064, EPlTURG00000010091, TRIUR3_00006, TRIUR3_00008, TRIUR3_00010, TRIUR3_00017, TRIUR3_00019, TRIUR3_00021, TRIUR3_00028, TRIUR3_00029, TRIUR3_00033, TRIUR3_00060, TRIUR3_00087, TRIUR3_00102, TRIUR3_00106, TRIUR3_00124, TRIUR3_00126, TRIUR3_00132, TRIUR3_00135, TRIUR3_00137, TRIUR3_00157, TRIUR3_00163, TRIUR3_00173, TRIUR3_00174,
TRIUR3_00179, TRIUR3_00182, TRIUR3_00190, TRIUR3_00194, TRIUR3_00200, TRIUR3_00201, TRIUR3_00202, TRIUR3_00206, TRIUR3_00210, TRIUR3_00211, TRIUR3_00213, TRIUR3_00233, TRIUR3_00251, TRIUR3_00255, TRIUR3_00257, TRIUR3_00261, TRIUR3_00265, TRIUR3_00270, TRIUR3_00283, TRIUR3_00300, TRIUR3_00342, TRIUR3_00379, TRIUR3_00400, TRIUR3_00404, TRIUR3_00428,
TRIUR3_00431, TRIUR3_00433, TRIUR3_00438, TRIUR3_00440, TRIUR3_00441, TRIUR3_00460, TRIUR3_00462, TRIUR3_00464, TRIUR3_00465, TRIUR3_00468, TRIUR3_00480, TRIUR3_00481, TRIUR3_00507, TRIUR3_00508, TRIUR3_00516, TRIUR3_00526, TRIUR3_00546, TRIUR3_00553, TRIUR3_00561, TRIUR3_00565, TRIUR3_00570, TRIUR3_00571, TRIUR3_00581, TRIUR3_00583, TRIUR3_00587,
TRIUR3_00604, TRIUR3_00630, TRIUR3_00641, TRIUR3_00648, TRIUR3_00657, TRIUR3_00663, TRIUR3_00670, TRIUR3_00675, TRIUR3_00676, TRIUR3_00682, TRIUR3_00697, TRIUR3_00702, TRIUR3_00705, TRIUR3_00707, TRIUR3_00709, TRIUR3_00710, TRIUR3_00717, TRIUR3_00723, TRIUR3_00725, TRIUR3_00732, TRIUR3_00733, TRIUR3_00735, TRIUR3_00736, TRIUR3_00747, TRIUR3_00752,
TRIUR3_00754, TRIUR3_00766, TRIUR3_00781, TRIUR3_00791, TRIUR3_00801, TRIUR3_00819, TRIUR3_00847, TRIUR3_00861, TRIUR3_00863, TRIUR3_00875, TRIUR3_00876, TRIUR3_00880, TRIUR3_00881, TRIUR3_00909, TRIUR3_00911, TRIUR3_00913, TRIUR3_00919, TRIUR3_00922, TRIUR3_00923, TRIUR3_00924, TRIUR3_00927, TRIUR3_00943, TRIUR3_00945, TRIUR3_00949, TRIUR3_00951,
TRIUR3_00952, TRIUR3_00953, TRIUR3_00956, TRIUR3_00965, TRIUR3_00967, TRIUR3_00972, TRIUR3_00980, TRIUR3_00981, TRIUR3_00983, TRIUR3_00987, TRIUR3_00992, TRIUR3_00994, TRIUR3_00998, TRIUR3_00999, TRIUR3_01000, TRIUR3_01008, TRIUR3_01013, TRIUR3_01014, TRIUR3_01017, TRIUR3_01026, TRIUR3_01032, TRIUR3_01033, TRIUR3_01040, TRIUR3_01049, TRIUR3_01050,
TRIUR3_01051, TRIUR3_01052, TRIUR3_01054, TRIUR3_01056, TRIUR3_01057, TRIUR3_01059, TRIUR3_01060, TRIUR3_01061, TRIUR3_01067, TRIUR3_01070, TRIUR3_01071, TRIUR3_01078, TRIUR3_01085, TRIUR3_01097, TRIUR3_01104, TRIUR3_01106, TRIUR3_01108, TRIUR3_01113, TRIUR3_01115, TRIUR3_01116, TRIUR3_01117, TRIUR3_01119, TRIUR3_01121, TRIUR3_01131, TRIUR3_01139,
TRIUR3_01140, TRIUR3_01141, TRIUR3_01145, TRIUR3_01147, TRIUR3_01150, TRIUR3_01157, TRIUR3_01159, TRIUR3_01162, TRIUR3_01176, TRIUR3_01193, TRIUR3_01199, TRIUR3_01204, TRIUR3_01209, TRIUR3_01220, TRIUR3_01226, TRIUR3_01229, TRIUR3_01230, TRIUR3_01233, TRIUR3_01236, TRIUR3_01242, TRIUR3_01244, TRIUR3_01251, TRIUR3_01256, TRIUR3_01261, TRIUR3_01264,
TRIUR3_01265, TRIUR3_01269, TRIUR3_01273, TRIUR3_01283, TRIUR3_01289, TRIUR3_01291, TRIUR3_01295, TRIUR3_01298, TRIUR3_01300, TRIUR3_01303, TRIUR3_01315, TRIUR3_01317, TRIUR3_01318, TRIUR3_01322, TRIUR3_01331, TRIUR3_01340, TRIUR3_01343, TRIUR3_01345, TRIUR3_01346, TRIUR3_01349, TRIUR3_01354, TRIUR3_01355, TRIUR3_01364, TRIUR3_01374, TRIUR3_01383,
TRIUR3_01386, TRIUR3_01387, TRIUR3_01392, TRIUR3_01413, TRIUR3_01423, TRIUR3_01424, TRIUR3_01431, TRIUR3_01433, TRIUR3_01436, TRIUR3_01440, TRIUR3_01444, TRIUR3_01446, TRIUR3_01452, TRIUR3_01456, TRIUR3_01460, TRIUR3_01462, TRIUR3_01474, TRIUR3_01476, TRIUR3_01481, TRIUR3_01489, TRIUR3_01495, TRIUR3_01501, TRIUR3_01508, TRIUR3_01509, TRIUR3_01510,
TRIUR3_01512, TRIUR3_01513, TRIUR3_01515, TRIUR3_01517, TRIUR3_01525, TRIUR3_01531, TRIUR3_01532, TRIUR3_01539, TRIUR3_01540, TRIUR3_01541, TRIUR3_01542, TRIUR3_01543, TRIUR3_01544, TRIUR3_01545, TRIUR3_01564, TRIUR3_01566, TRIUR3_01568, TRIUR3_01572, TRIUR3_01576, TRIUR3_01577, TRIUR3_01581, TRIUR3_01587, TRIUR3_01599, TRIUR3_01603, TRIUR3_01613,
TRIUR3_01617, TRIUR3_01619, TRIUR3_01623, TRIUR3_01624, TRIUR3_01628, TRIUR3_01635, TRIUR3_01641, TRIUR3_01645, TRIUR3_01646, TRIUR3_01664, TRIUR3_01669, TRIUR3_01670, TRIUR3_01672, TRIUR3_01674, TRIUR3_01683, TRIUR3_01691, TRIUR3_01696, TRIUR3_01701, TRIUR3_01702, TRIUR3_01714, TRIUR3_01716, TRIUR3_01730, TRIUR3_01756, TRIUR3_01757, TRIUR3_01776,
TRIUR3_01778, TRIUR3_01785, TRIUR3_01787, TRIUR3_01788, TRIUR3_01798, TRIUR3_01809, TRIUR3_01813, TRIUR3_01814, TRIUR3_01820, TRIUR3_01828, TRIUR3_01829, TRIUR3_01836, TRIUR3_01840, TRIUR3_01844, TRIUR3_01847, TRIUR3_01848, TRIUR3_01854, TRIUR3_01861, TRIUR3_01865, TRIUR3_01866, TRIUR3_01873, TRIUR3_01876, TRIUR3_01877, TRIUR3_01883, TRIUR3_01884,
TRIUR3_01899, TRIUR3_01909, TRIUR3_01910, TRIUR3_01916, TRIUR3_01919, TRIUR3_01921, TRIUR3_01925, TRIUR3_01929, TRIUR3_01930, TRIUR3_01934, TRIUR3_01935, TRIUR3_01937, TRIUR3_01942, TRIUR3_01944, TRIUR3_01948, TRIUR3_01973, TRIUR3_01974, TRIUR3_01977, TRIUR3_01986, TRIUR3_01996, TRIUR3_02001, TRIUR3_02002, TRIUR3_02012, TRIUR3_02018, TRIUR3_02020,
TRIUR3_02028, TRIUR3_02034, TRIUR3_02043, TRIUR3_02047, TRIUR3_02048, TRIUR3_02054, TRIUR3_02055, TRIUR3_02058, TRIUR3_02059, TRIUR3_02071, TRIUR3_02074, TRIUR3_02082, TRIUR3_02083, TRIUR3_02084, TRIUR3_02085, TRIUR3_02089, TRIUR3_02091, TRIUR3_02100, TRIUR3_02105, TRIUR3_02106, TRIUR3_02107, TRIUR3_02121, TRIUR3_02123, TRIUR3_02124, TRIUR3_02129,
TRIUR3_02130, TRIUR3_02135, TRIUR3_02178, TRIUR3_02184, TRIUR3_02203, TRIUR3_02205, TRIUR3_02209, TRIUR3_02213, TRIUR3_02214, TRIUR3_02229, TRIUR3_02242, TRIUR3_02251, TRIUR3_02253, TRIUR3_02264, TRIUR3_02268, TRIUR3_02269, TRIUR3_02272, TRIUR3_02279, TRIUR3_02281, TRIUR3_02289, TRIUR3_02292, TRIUR3_02295, TRIUR3_02297, TRIUR3_02298, TRIUR3_02299,
TRIUR3_02304, TRIUR3_02305, TRIUR3_02308, TRIUR3_02309, TRIUR3_02323, TRIUR3_02326, TRIUR3_02332, TRIUR3_02340, TRIUR3_02350, TRIUR3_02352, TRIUR3_02360, TRIUR3_02361, TRIUR3_02365, TRIUR3_02381, TRIUR3_02393, TRIUR3_02396, TRIUR3_02401, TRIUR3_02404, TRIUR3_02407, TRIUR3_02416, TRIUR3_02417, TRIUR3_02421, TRIUR3_02428, TRIUR3_02435, TRIUR3_02437,
TRIUR3_02438, TRIUR3_02440, TRIUR3_02451, TRIUR3_02453, TRIUR3_02455, TRIUR3_02463, TRIUR3_02466, TRIUR3_02467, TRIUR3_02468, TRIUR3_02478, TRIUR3_02479, TRIUR3_02483, TRIUR3_02488, TRIUR3_02491, TRIUR3_02494, TRIUR3_02495, TRIUR3_02507, TRIUR3_02511, TRIUR3_02512, TRIUR3_02515, TRIUR3_02517, TRIUR3_02522, TRIUR3_02523, TRIUR3_02540, TRIUR3_02541,
TRIUR3_02566, TRIUR3_02584, TRIUR3_02588, TRIUR3_02590, TRIUR3_02592, TRIUR3_02601, TRIUR3_02604, TRIUR3_02605, TRIUR3_02607, TRIUR3_02608, TRIUR3_02616, TRIUR3_02627, TRIUR3_02636, TRIUR3_02638, TRIUR3_02669, TRIUR3_02676, TRIUR3_02678, TRIUR3_02682, TRIUR3_02685, TRIUR3_02686, TRIUR3_02687, TRIUR3_02692, TRIUR3_02698, TRIUR3_02705, TRIUR3_02706,
TRIUR3_02707, TRIUR3_02708, TRIUR3_02722, TRIUR3_02735, TRIUR3_02736, TRIUR3_02741, TRIUR3_02742, TRIUR3_02745, TRIUR3_02755, TRIUR3_02768, TRIUR3_02772, TRIUR3_02773, TRIUR3_02779, TRIUR3_02790, TRIUR3_02792, TRIUR3_02793, TRIUR3_02794, TRIUR3_02796, TRIUR3_02799, TRIUR3_02801, TRIUR3_02826, TRIUR3_02832, TRIUR3_02836, TRIUR3_02838, TRIUR3_02846,
TRIUR3_02855, TRIUR3_02856, TRIUR3_02859, TRIUR3_02861, TRIUR3_02883, TRIUR3_02885, TRIUR3_02886, TRIUR3_02889, TRIUR3_02890, TRIUR3_02891, TRIUR3_02897, TRIUR3_02924, TRIUR3_02925, TRIUR3_02926, TRIUR3_02935, TRIUR3_02936, TRIUR3_02938, TRIUR3_02941, TRIUR3_02942, TRIUR3_02952, TRIUR3_02953, TRIUR3_02954, TRIUR3_02956, TRIUR3_02959, TRIUR3_02970,
TRIUR3_02972, TRIUR3_02979, TRIUR3_02987, TRIUR3_02988, TRIUR3_02989, TRIUR3_02991, TRIUR3_02994, TRIUR3_03004, TRIUR3_03010, TRIUR3_03018, TRIUR3_03022, TRIUR3_03031, TRIUR3_03034, TRIUR3_03040, TRIUR3_03041, TRIUR3_03042, TRIUR3_03046, TRIUR3_03052, TRIUR3_03053, TRIUR3_03072, TRIUR3_03078, TRIUR3_03100, TRIUR3_03106, TRIUR3_03109, TRIUR3_03119,
TRIUR3_03120, TRIUR3_03147, TRIUR3_03152, TRIUR3_03157, TRIUR3_03167, TRIUR3_03169, TRIUR3_03173, TRIUR3_03176, TRIUR3_03191, TRIUR3_03199, TRIUR3_03200, TRIUR3_03211, TRIUR3_03212, TRIUR3_03219, TRIUR3_03226, TRIUR3_03230, TRIUR3_03231, TRIUR3_03240, TRIUR3_03243, TRIUR3_03260, TRIUR3_03273, TRIUR3_03276, TRIUR3_03283, TRIUR3_03297, TRIUR3_03304,
TRIUR3_03305, TRIUR3_03317, TRIUR3_03322, TRIUR3_03326, TRIUR3_03335, TRIUR3_03336, TRIUR3_03338, TRIUR3_03344, TRIUR3_03348, TRIUR3_03366, TRIUR3_03367, TRIUR3_03368, TRIUR3_03371, TRIUR3_03377, TRIUR3_03382, TRIUR3_03383, TRIUR3_03389, TRIUR3_03393, TRIUR3_03394, TRIUR3_03396, TRIUR3_03416, TRIUR3_03419, TRIUR3_03421, TRIUR3_03427, TRIUR3_03431,
TRIUR3_03433, TRIUR3_03437, TRIUR3_03439, TRIUR3_03440, TRIUR3_03443, TRIUR3_03453, TRIUR3_03454, TRIUR3_03463, TRIUR3_03471, TRIUR3_03481, TRIUR3_03482, TRIUR3_03485, TRIUR3_03495, TRIUR3_03499, TRIUR3_03500, TRIUR3_03501, TRIUR3_03503, TRIUR3_03513, TRIUR3_03517, TRIUR3_03520, TRIUR3_03525, TRIUR3_03535, TRIUR3_03550, TRIUR3_03554, TRIUR3_03560,
TRIUR3_03563, TRIUR3_03570, TRIUR3_03575, TRIUR3_03588, TRIUR3_03598, TRIUR3_03600, TRIUR3_03601, TRIUR3_03604, TRIUR3_03606, TRIUR3_03607, TRIUR3_03611, TRIUR3_03613, TRIUR3_03618, TRIUR3_03629, TRIUR3_03631, TRIUR3_03645, TRIUR3_03646, TRIUR3_03647, TRIUR3_03648, TRIUR3_03651, TRIUR3_03659, TRIUR3_03661, TRIUR3_03664, TRIUR3_03667, TRIUR3_03669,
TRIUR3_03675, TRIUR3_03678, TRIUR3_03682, TRIUR3_03683, TRIUR3_03686, TRIUR3_03691, TRIUR3_03705, TRIUR3_03719, TRIUR3_03721, TRIUR3_03732, TRIUR3_03736, TRIUR3_03737, TRIUR3_03748, TRIUR3_03749, TRIUR3_03750, TRIUR3_03751, TRIUR3_03754, TRIUR3_03759, TRIUR3_03762, TRIUR3_03767, TRIUR3_03768, TRIUR3_03775, TRIUR3_03779, TRIUR3_03780, TRIUR3_03784,
TRIUR3_03792, TRIUR3_03800, TRIUR3_03820, TRIUR3_03823, TRIUR3_03824, TRIUR3_03827, TRIUR3_03830, TRIUR3_03836, TRIUR3_03842, TRIUR3_03888, TRIUR3_03895, TRIUR3_03896, TRIUR3_03907, TRIUR3_03909, TRIUR3_03915, TRIUR3_03918, TRIUR3_03927, TRIUR3_03928, TRIUR3_03929, TRIUR3_03930, TRIUR3_03933, TRIUR3_03943, TRIUR3_03947, TRIUR3_03950, TRIUR3_03958,
TRIUR3_03961, TRIUR3_03969, TRIUR3_03979, TRIUR3_03980, TRIUR3_03992, TRIUR3_03995, TRIUR3_03996, TRIUR3_04010, TRIUR3_04011, TRIUR3_04012, TRIUR3_04013, TRIUR3_04015, TRIUR3_04020, TRIUR3_04021, TRIUR3_04033, TRIUR3_04034, TRIUR3_04036, TRIUR3_04038, TRIUR3_04045, TRIUR3_04048, TRIUR3_04062, TRIUR3_04063, TRIUR3_04065, TRIUR3_04074, TRIUR3_04082,
TRIUR3_04095, TRIUR3_04098, TRIUR3_04102, TRIUR3_04111, TRIUR3_04116, TRIUR3_04117, TRIUR3_04121, TRIUR3_04127, TRIUR3_04128, TRIUR3_04134, TRIUR3_04138, TRIUR3_04139, TRIUR3_04144, TRIUR3_04147, TRIUR3_04151, TRIUR3_04158, TRIUR3_04164, TRIUR3_04167, TRIUR3_04173, TRIUR3_04174, TRIUR3_04176, TRIUR3_04182, TRIUR3_04185, TRIUR3_04195, TRIUR3_04196,
TRIUR3_04206, TRIUR3_04212, TRIUR3_04215, TRIUR3_04216, TRIUR3_04218, TRIUR3_04222, TRIUR3_04235, TRIUR3_04236, TRIUR3_04239, TRIUR3_04249, TRIUR3_04254, TRIUR3_04259, TRIUR3_04261, TRIUR3_04264, TRIUR3_04265, TRIUR3_04271, TRIUR3_04278, TRIUR3_04304, TRIUR3_04309, TRIUR3_04310, TRIUR3_04315, TRIUR3_04321, TRIUR3_04327, TRIUR3_04329, TRIUR3_04330,
TRIUR3_04331, TRIUR3_04332, TRIUR3_04348, TRIUR3_04352, TRIUR3_04353, TRIUR3_04354, TRIUR3_04358, TRIUR3_04364, TRIUR3_04387, TRIUR3_04397, TRIUR3_04426, TRIUR3_04430, TRIUR3_04433, TRIUR3_04435, TRIUR3_04436, TRIUR3_04437, TRIUR3_04444, TRIUR3_04445, TRIUR3_04452, TRIUR3_04459, TRIUR3_04488, TRIUR3_04505, TRIUR3_04506, TRIUR3_04515, TRIUR3_04517,
TRIUR3_04525, TRIUR3_04526, TRIUR3_04530, TRIUR3_04538, TRIUR3_04546, TRIUR3_04548, TRIUR3_04550, TRIUR3_04553, TRIUR3_04554, TRIUR3_04561, TRIUR3_04568, TRIUR3_04574, TRIUR3_04576, TRIUR3_04577, TRIUR3_04579, TRIUR3_04584, TRIUR3_04597, TRIUR3_04602, TRIUR3_04613, TRIUR3_04614, TRIUR3_04615, TRIUR3_04617, TRIUR3_04618, TRIUR3_04634, TRIUR3_04638,
TRIUR3_04644, TRIUR3_04645, TRIUR3_04646, TRIUR3_04651, TRIUR3_04659, TRIUR3_04664, TRIUR3_04668, TRIUR3_04670, TRIUR3_04680, TRIUR3_04682, TRIUR3_04685, TRIUR3_04688, TRIUR3_04692, TRIUR3_04694, TRIUR3_04698, TRIUR3_04700, TRIUR3_04701, TRIUR3_04704, TRIUR3_04715, TRIUR3_04716, TRIUR3_04719, TRIUR3_04725, TRIUR3_04729, TRIUR3_04731, TRIUR3_04733,
TRIUR3_04735, TRIUR3_04740, TRIUR3_04741, TRIUR3_04749, TRIUR3_04750, TRIUR3_04754, TRIUR3_04755, TRIUR3_04760, TRIUR3_04771, TRIUR3_04772, TRIUR3_04785, TRIUR3_04786, TRIUR3_04802, TRIUR3_04803, TRIUR3_04807, TRIUR3_04809, TRIUR3_04810, TRIUR3_04814, TRIUR3_04824, TRIUR3_04825, TRIUR3_04836, TRIUR3_04843, TRIUR3_04849, TRIUR3_04852, TRIUR3_04859,
TRIUR3_04862, TRIUR3_04863, TRIUR3_04864, TRIUR3_04865, TRIUR3_04868, TRIUR3_04875, TRIUR3_04876, TRIUR3_04877, TRIUR3_04879, TRIUR3_04886, TRIUR3_04894, TRIUR3_04895, TRIUR3_04902, TRIUR3_04903, TRIUR3_04906, TRIUR3_04908, TRIUR3_04910, TRIUR3_04917, TRIUR3_04926, TRIUR3_04939, TRIUR3_04943, TRIUR3_04947, TRIUR3_04965, TRIUR3_04968, TRIUR3_04990,
TRIUR3_04991, TRIUR3_04995, TRIUR3_04998, TRIUR3_05002, TRIUR3_05004, TRIUR3_05005, TRIUR3_05012, TRIUR3_05017, TRIUR3_05021, TRIUR3_05023, TRIUR3_05036, TRIUR3_05049, TRIUR3_05050, TRIUR3_05053, TRIUR3_05054, TRIUR3_05056, TRIUR3_05059, TRIUR3_05061, TRIUR3_05062, TRIUR3_05063, TRIUR3_05073, TRIUR3_05074, TRIUR3_05075, TRIUR3_05089, TRIUR3_05091,
TRIUR3_05097, TRIUR3_05102, TRIUR3_05105, TRIUR3_05115, TRIUR3_05123, TRIUR3_05126, TRIUR3_05127, TRIUR3_05151, TRIUR3_05152, TRIUR3_05153, TRIUR3_05158, TRIUR3_05181, TRIUR3_05182, TRIUR3_05184, TRIUR3_05192, TRIUR3_05196, TRIUR3_05199, TRIUR3_05205, TRIUR3_05213, TRIUR3_05224, TRIUR3_05225, TRIUR3_05227, TRIUR3_05228, TRIUR3_05235, TRIUR3_05237,
TRIUR3_05242, TRIUR3_05247, TRIUR3_05251, TRIUR3_05256, TRIUR3_05263, TRIUR3_05274, TRIUR3_05281, TRIUR3_05282, TRIUR3_05285, TRIUR3_05294, TRIUR3_05315, TRIUR3_05321, TRIUR3_05322, TRIUR3_05323, TRIUR3_05337, TRIUR3_05339, TRIUR3_05340, TRIUR3_05343, TRIUR3_05346, TRIUR3_05351, TRIUR3_05352, TRIUR3_05355, TRIUR3_05369, TRIUR3_05375, TRIUR3_05378,
TRIUR3_05380, TRIUR3_05384, TRIUR3_05391, TRIUR3_05393, TRIUR3_05394, TRIUR3_05399, TRIUR3_05402, TRIUR3_05425, TRIUR3_05436, TRIUR3_05443, TRIUR3_05444, TRIUR3_05448, TRIUR3_05449, TRIUR3_05451, TRIUR3_05454, TRIUR3_05456, TRIUR3_05461, TRIUR3_05463, TRIUR3_05466, TRIUR3_05467, TRIUR3_05470, TRIUR3_05481, TRIUR3_05487, TRIUR3_05498, TRIUR3_05507,
TRIUR3_05519, TRIUR3_05523, TRIUR3_05524, TRIUR3_05534, TRIUR3_05542, TRIUR3_05543, TRIUR3_05549, TRIUR3_05550, TRIUR3_05553, TRIUR3_05556, TRIUR3_05557, TRIUR3_05560, TRIUR3_05561, TRIUR3_05571, TRIUR3_05572, TRIUR3_05591, TRIUR3_05594, TRIUR3_05614, TRIUR3_05625, TRIUR3_05627, TRIUR3_05639, TRIUR3_05657, TRIUR3_05658, TRIUR3_05678, TRIUR3_05680,
TRIUR3_05683, TRIUR3_05689, TRIUR3_05699, TRIUR3_05714, TRIUR3_05716, TRIUR3_05718, TRIUR3_05719, TRIUR3_05728, TRIUR3_05731, TRIUR3_05735, TRIUR3_05739, TRIUR3_05741, TRIUR3_05742, TRIUR3_05753, TRIUR3_05758, TRIUR3_05766, TRIUR3_05768, TRIUR3_05780, TRIUR3_05784, TRIUR3_05789, TRIUR3_05793, TRIUR3_05797, TRIUR3_05800, TRIUR3_05806, TRIUR3_05817,
TRIUR3_05820, TRIUR3_05821, TRIUR3_05823, TRIUR3_05824, TRIUR3_05825, TRIUR3_05854, TRIUR3_05855, TRIUR3_05867, TRIUR3_05868, TRIUR3_05876, TRIUR3_05886, TRIUR3_05893, TRIUR3_05898, TRIUR3_05907, TRIUR3_05918, TRIUR3_05920, TRIUR3_05921, TRIUR3_05922, TRIUR3_05930, TRIUR3_05935, TRIUR3_05940, TRIUR3_05959, TRIUR3_05961, TRIUR3_05963, TRIUR3_05973,
TRIUR3_05980, TRIUR3_05983, TRIUR3_05988, TRIUR3_05997, TRIUR3_06000, TRIUR3_06001, TRIUR3_06005, TRIUR3_06007, TRIUR3_06009, TRIUR3_06012, TRIUR3_06022, TRIUR3_06028, TRIUR3_06030, TRIUR3_06037, TRIUR3_06040, TRIUR3_06041, TRIUR3_06042, TRIUR3_06043, TRIUR3_06052, TRIUR3_06055, TRIUR3_06057, TRIUR3_06062, TRIUR3_06063, TRIUR3_06066, TRIUR3_06070,
TRIUR3_06074, TRIUR3_06077, TRIUR3_06081, TRIUR3_06083, TRIUR3_06086, TRIUR3_06089, TRIUR3_06095, TRIUR3_06112, TRIUR3_06119, TRIUR3_06121, TRIUR3_06122, TRIUR3_06127, TRIUR3_06141, TRIUR3_06164, TRIUR3_06177, TRIUR3_06179, TRIUR3_06181, TRIUR3_06196, TRIUR3_06197, TRIUR3_06199, TRIUR3_06226, TRIUR3_06232, TRIUR3_06235, TRIUR3_06237, TRIUR3_06248,
TRIUR3_06251, TRIUR3_06253, TRIUR3_06254, TRIUR3_06268, TRIUR3_06279, TRIUR3_06280, TRIUR3_06281, TRIUR3_06282, TRIUR3_06295, TRIUR3_06299, TRIUR3_06315, TRIUR3_06319, TRIUR3_06323, TRIUR3_06326, TRIUR3_06328, TRIUR3_06343, TRIUR3_06352, TRIUR3_06353, TRIUR3_06358, TRIUR3_06364, TRIUR3_06365, TRIUR3_06368, TRIUR3_06372, TRIUR3_06377, TRIUR3_06381,
TRIUR3_06390, TRIUR3_06394, TRIUR3_06398, TRIUR3_06405, TRIUR3_06407, TRIUR3_06414, TRIUR3_06415, TRIUR3_06419, TRIUR3_06423, TRIUR3_06426, TRIUR3_06429, TRIUR3_06441, TRIUR3_06442, TRIUR3_06448, TRIUR3_06471, TRIUR3_06473, TRIUR3_06485, TRIUR3_06488, TRIUR3_06490, TRIUR3_06491, TRIUR3_06498, TRIUR3_06499, TRIUR3_06507, TRIUR3_06510, TRIUR3_06521,
TRIUR3_06525, TRIUR3_06526, TRIUR3_06532, TRIUR3_06543, TRIUR3_06550, TRIUR3_06554, TRIUR3_06555, TRIUR3_06564, TRIUR3_06566, TRIUR3_06569, TRIUR3_06570, TRIUR3_06571, TRIUR3_06573, TRIUR3_06575, TRIUR3_06577, TRIUR3_06593, TRIUR3_06595, TRIUR3_06596, TRIUR3_06598, TRIUR3_06606, TRIUR3_06611, TRIUR3_06613, TRIUR3_06627, TRIUR3_06630, TRIUR3_06634,
TRIUR3_06637, TRIUR3_06643, TRIUR3_06645, TRIUR3_06648, TRIUR3_06656, TRIUR3_06675, TRIUR3_06676, TRIUR3_06678, TRIUR3_06679, TRIUR3_06686, TRIUR3_06687, TRIUR3_06694, TRIUR3_06708, TRIUR3_06709, TRIUR3_06712, TRIUR3_06717, TRIUR3_06721, TRIUR3_06726, TRIUR3_06729, TRIUR3_06733, TRIUR3_06739, TRIUR3_06740, TRIUR3_06745, TRIUR3_06747, TRIUR3_06749,
TRIUR3_06752, TRIUR3_06753, TRIUR3_06754, TRIUR3_06763, TRIUR3_06769, TRIUR3_06774, TRIUR3_06779, TRIUR3_06781, TRIUR3_06783, TRIUR3_06789, TRIUR3_06790, TRIUR3_06792, TRIUR3_06802, TRIUR3_06803, TRIUR3_06806, TRIUR3_06813, TRIUR3_06822, TRIUR3_06823, TRIUR3_06827, TRIUR3_06837, TRIUR3_06838, TRIUR3_06841, TRIUR3_06850, TRIUR3_06857, TRIUR3_06861,
TRIUR3_06862, TRIUR3_06864, TRIUR3_06867, TRIUR3_06868, TRIUR3_06873, TRIUR3_06877, TRIUR3_06878, TRIUR3_06880, TRIUR3_06891, TRIUR3_06897, TRIUR3_06898, TRIUR3_06903, TRIUR3_06909, TRIUR3_06914, TRIUR3_06934, TRIUR3_06937, TRIUR3_06938, TRIUR3_06955, TRIUR3_06976, TRIUR3_06983, TRIUR3_06986, TRIUR3_06992, TRIUR3_07008, TRIUR3_07010, TRIUR3_07015,
TRIUR3_07016, TRIUR3_07021, TRIUR3_07024, TRIUR3_07028, TRIUR3_07029, TRIUR3_07030, TRIUR3_07032, TRIUR3_07039, TRIUR3_07042, TRIUR3_07044, TRIUR3_07046, TRIUR3_07051, TRIUR3_07056, TRIUR3_07059, TRIUR3_07063, TRIUR3_07090, TRIUR3_07091, TRIUR3_07092, TRIUR3_07096, TRIUR3_07098, TRIUR3_07102, TRIUR3_07108, TRIUR3_07109, TRIUR3_07128, TRIUR3_07145,
TRIUR3_07147, TRIUR3_07156, TRIUR3_07160, TRIUR3_07161, TRIUR3_07167, TRIUR3_07169, TRIUR3_07172, TRIUR3_07179, TRIUR3_07181, TRIUR3_07194, TRIUR3_07196, TRIUR3_07198, TRIUR3_07214, TRIUR3_07222, TRIUR3_07225, TRIUR3_07226, TRIUR3_07257, TRIUR3_07260, TRIUR3_07269, TRIUR3_07278, TRIUR3_07284, TRIUR3_07299, TRIUR3_07305, TRIUR3_07314, TRIUR3_07318,
TRIUR3_07324, TRIUR3_07325, TRIUR3_07328, TRIUR3_07332, TRIUR3_07335, TRIUR3_07336, TRIUR3_07343, TRIUR3_07353, TRIUR3_07355, TRIUR3_07358, TRIUR3_07369, TRIUR3_07370, TRIUR3_07379, TRIUR3_07390, TRIUR3_07410, TRIUR3_07416, TRIUR3_07417, TRIUR3_07420, TRIUR3_07422, TRIUR3_07423, TRIUR3_07426, TRIUR3_07439, TRIUR3_07448, TRIUR3_07451, TRIUR3_07452,
TRIUR3_07453, TRIUR3_07454, TRIUR3_07457, TRIUR3_07461, TRIUR3_07466, TRIUR3_07468, TRIUR3_07473, TRIUR3_07477, TRIUR3_07487, TRIUR3_07495, TRIUR3_07506, TRIUR3_07507, TRIUR3_07509, TRIUR3_07512, TRIUR3_07518, TRIUR3_07531, TRIUR3_07533, TRIUR3_07535, TRIUR3_07537, TRIUR3_07543, TRIUR3_07548, TRIUR3_07556, TRIUR3_07561, TRIUR3_07568, TRIUR3_07570,
TRIUR3_07574, TRIUR3_07596, TRIUR3_07599, TRIUR3_07613, TRIUR3_07617, TRIUR3_07626, TRIUR3_07629, TRIUR3_07636, TRIUR3_07637, TRIUR3_07639, TRIUR3_07652, TRIUR3_07653, TRIUR3_07667, TRIUR3_07676, TRIUR3_07681, TRIUR3_07687, TRIUR3_07689, TRIUR3_07699, TRIUR3_07706, TRIUR3_07714, TRIUR3_07717, TRIUR3_07728, TRIUR3_07734, TRIUR3_07737, TRIUR3_07749,
TRIUR3_07752, TRIUR3_07754, TRIUR3_07756, TRIUR3_07765, TRIUR3_07771, TRIUR3_07772, TRIUR3_07774, TRIUR3_07775, TRIUR3_07782, TRIUR3_07788, TRIUR3_07792, TRIUR3_07795, TRIUR3_07804, TRIUR3_07811, TRIUR3_07818, TRIUR3_07819, TRIUR3_07821, TRIUR3_07829, TRIUR3_07836, TRIUR3_07845, TRIUR3_07846, TRIUR3_07848, TRIUR3_07850, TRIUR3_07863, TRIUR3_07864,
TRIUR3_07867, TRIUR3_07872, TRIUR3_07874, TRIUR3_07877, TRIUR3_07881, TRIUR3_07883, TRIUR3_07885, TRIUR3_07893, TRIUR3_07898, TRIUR3_07904, TRIUR3_07909, TRIUR3_07912, TRIUR3_07913, TRIUR3_07915, TRIUR3_07928, TRIUR3_07930, TRIUR3_07931, TRIUR3_07936, TRIUR3_07943, TRIUR3_07948, TRIUR3_07950, TRIUR3_07953, TRIUR3_07954, TRIUR3_07975, TRIUR3_07976,
TRIUR3_07979, TRIUR3_07987, TRIUR3_07993, TRIUR3_08001, TRIUR3_08004, TRIUR3_08006, TRIUR3_08007, TRIUR3_08017, TRIUR3_08018, TRIUR3_08019, TRIUR3_08022, TRIUR3_08023, TRIUR3_08026, TRIUR3_08037, TRIUR3_08052, TRIUR3_08053, TRIUR3_08054, TRIUR3_08057, TRIUR3_08072, TRIUR3_08083, TRIUR3_08095, TRIUR3_08099, TRIUR3_08102, TRIUR3_08105, TRIUR3_08110,
TRIUR3_08113, TRIUR3_08122, TRIUR3_08126, TRIUR3_08130, TRIUR3_08142, TRIUR3_08143, TRIUR3_08144, TRIUR3_08151, TRIUR3_08159, TRIUR3_08161, TRIUR3_08162, TRIUR3_08168, TRIUR3_08171, TRIUR3_08174, TRIUR3_08175, TRIUR3_08177, TRIUR3_08178, TRIUR3_08190, TRIUR3_08201, TRIUR3_08208, TRIUR3_08209, TRIUR3_08211, TRIUR3_08214, TRIUR3_08217, TRIUR3_08218,
TRIUR3_08237, TRIUR3_08239, TRIUR3_08250, TRIUR3_08258, TRIUR3_08259, TRIUR3_08263, TRIUR3_08269, TRIUR3_08270, TRIUR3_08276, TRIUR3_08277, TRIUR3_08279, TRIUR3_08286, TRIUR3_08287, TRIUR3_08289, TRIUR3_08299, TRIUR3_08309, TRIUR3_08312, TRIUR3_08317, TRIUR3_08320, TRIUR3_08321, TRIUR3_08324, TRIUR3_08337, TRIUR3_08343, TRIUR3_08349, TRIUR3_08351,
TRIUR3_08357, TRIUR3_08359, TRIUR3_08372, TRIUR3_08374, TRIUR3_08375, TRIUR3_08385, TRIUR3_08386, TRIUR3_08400, TRIUR3_08418, TRIUR3_08421, TRIUR3_08425, TRIUR3_08430, TRIUR3_08432, TRIUR3_08434, TRIUR3_08435, TRIUR3_08437, TRIUR3_08439, TRIUR3_08440, TRIUR3_08460, TRIUR3_08479, TRIUR3_08488, TRIUR3_08489, TRIUR3_08491, TRIUR3_08500, TRIUR3_08502,
TRIUR3_08507, TRIUR3_08508, TRIUR3_08511, TRIUR3_08512, TRIUR3_08517, TRIUR3_08524, TRIUR3_08529, TRIUR3_08563, TRIUR3_08566, TRIUR3_08579, TRIUR3_08588, TRIUR3_08591, TRIUR3_08594, TRIUR3_08595, TRIUR3_08596, TRIUR3_08599, TRIUR3_08601, TRIUR3_08603, TRIUR3_08609, TRIUR3_08611, TRIUR3_08614, TRIUR3_08619, TRIUR3_08629, TRIUR3_08632, TRIUR3_08635,
TRIUR3_08638, TRIUR3_08639, TRIUR3_08641, TRIUR3_08648, TRIUR3_08650, TRIUR3_08655, TRIUR3_08662, TRIUR3_08672, TRIUR3_08675, TRIUR3_08694, TRIUR3_08695, TRIUR3_08696, TRIUR3_08704, TRIUR3_08709, TRIUR3_08710, TRIUR3_08712, TRIUR3_08715, TRIUR3_08723, TRIUR3_08728, TRIUR3_08730, TRIUR3_08731, TRIUR3_08732, TRIUR3_08733, TRIUR3_08736, TRIUR3_08737,
TRIUR3_08743, TRIUR3_08744, TRIUR3_08760, TRIUR3_08761, TRIUR3_08793, TRIUR3_08799, TRIUR3_08806, TRIUR3_08807, TRIUR3_08812, TRIUR3_08840, TRIUR3_08844, TRIUR3_08847, TRIUR3_08848, TRIUR3_08849, TRIUR3_08856, TRIUR3_08868, TRIUR3_08873, TRIUR3_08882, TRIUR3_08885, TRIUR3_08886, TRIUR3_08889, TRIUR3_08895, TRIUR3_08897, TRIUR3_08904, TRIUR3_08910
